# DNA damage response > DNA damage sensing and signalling > ATM pathway > MRN damage sensor complex > component MRE11

Organism: Cucumis sativus
Source: MapMan bin assignment (MapMan store resource 536)

Genes assigned to this bin (1):
- csav3_3g044350

Identifier: 14.1.1.1.1
Parent bin: DNA damage response > DNA damage sensing and signalling > ATM pathway > MRN damage sensor complex
